A KEGG organism pathway
Organism: Pectobacterium araliae (Prokaryotes > Bacteria > Enterobacteria > Pectobacterium)
Projected from a reference pathway through KEGG orthologs, so not all of it need apply to this organism.
Only part of this genome's gene assignments is listed here.

Reaction sequence 1 (genes listed for only part of it)
Step 1: L-Aspartate => 4-Phospho-L-aspartate. ATP + L-Aspartate <=> ADP + 4-Phospho-L-aspartate (R00480, EC 2.7.2.4). Catalysed by aspartate kinase: lysC (PEC302110_04040); bifunctional aspartokinase / homoserine dehydrogenase 1: thrA (PEC302110_05320).
Step 2: 4-Phospho-L-aspartate => L-Aspartate 4-semialdehyde. L-Aspartate 4-semialdehyde + Orthophosphate + NADP+ <=> 4-Phospho-L-aspartate + NADPH + H+ (R02291, EC 1.2.1.11). Catalysed by aspartate-semialdehyde dehydrogenase: asd_1 (PEC302110_02190).
Step 3: L-Aspartate 4-semialdehyde <=> L-Homoserine. L-Homoserine + NAD+ <=> L-Aspartate 4-semialdehyde + NADH + H+ (R01773, EC 1.1.1.3). Catalysed by bifunctional aspartokinase / homoserine dehydrogenase 1: thrA. Alternatively: L-Homoserine + NADP+ <=> L-Aspartate 4-semialdehyde + NADPH + H+ (R01775, EC 1.1.1.3). Catalysed by bifunctional aspartokinase / homoserine dehydrogenase 1: thrA.
Step 4: L-Homoserine <=> O-Succinyl-L-homoserine. Succinyl-CoA + L-Homoserine <=> CoA + O-Succinyl-L-homoserine (R01777, EC 2.3.1.46). Catalysed by homoserine O-acetyltransferase/O-succinyltransferase: PEC302110_35950; homoserine O-succinyltransferase/O-acetyltransferase: metA (PEC302110_03910).
Step 5: O-Succinyl-L-homoserine => L-Cystathionine. O-Succinyl-L-homoserine + L-Cysteine <=> L-Cystathionine + Succinate (R03260, EC 2.5.1.48). Catalysed by cystathionine gamma-synthase: metB (PEC302110_38260).
Step 6: From the product of step 3: L-Homoserine => O-Phospho-L-homoserine. ATP + L-Homoserine <=> ADP + O-Phospho-L-homoserine (R01771, EC 2.7.1.39). Catalysed by homoserine kinase: thrB (PEC302110_05330).
Step 7: O-Phospho-L-homoserine => L-Cystathionine. Reaction R13363.
Step 8: L-Cystathionine => L-Homocysteine. L-Cystathionine + H2O <=> L-Homocysteine + Ammonia + Pyruvate (R01286, EC 4.4.1.13). Catalysed by cysteine-S-conjugate beta-lyase: metC (PEC302110_36330).
Step 9: L-Homocysteine => L-Methionine. 5-Methyltetrahydrofolate + L-Homocysteine <=> Tetrahydrofolate + L-Methionine (R00946, EC 2.1.1.13). Catalysed by 5-methyltetrahydrofolate--homocysteine methyltransferase: metH (PEC302110_03990).

Reaction sequence 2 (genes listed for only part of it)
Step 1: L-Methionine => S-Adenosyl-L-methionine. Orthophosphate + Diphosphate + S-Adenosyl-L-methionine <=> ATP + L-Methionine + H2O (R00177, EC 2.5.1.6). Catalysed by S-adenosylmethionine synthetase: metK (PEC302110_05040).
Step 2: S-Adenosyl-L-methionine => S-Adenosylmethioninamine. Reaction R00178.
Step 3: S-Adenosylmethioninamine => 5'-Methylthioadenosine. Reaction R01920.
Step 4: 5'-Methylthioadenosine => 5-Methylthio-D-ribose. 5'-Methylthioadenosine + H2O <=> Adenine + 5-Methylthio-D-ribose (R01401, EC 3.2.2.9). Catalysed by adenosylhomocysteine nucleosidase: mtnN (PEC302110_28940).
Step 5: 5-Methylthio-D-ribose => S-Methyl-5-thio-D-ribose 1-phosphate. ATP + 5-Methylthio-D-ribose <=> ADP + S-Methyl-5-thio-D-ribose 1-phosphate (R04143, EC 2.7.1.100). Catalysed by 5-methylthioribose kinase: mtnK (PEC302110_30550).
- Alternative to steps 4-5: 5'-Methylthioadenosine => S-Methyl-5-thio-D-ribose 1-phosphate. 5'-Methylthioadenosine + Orthophosphate <=> Adenine + S-Methyl-5-thio-D-ribose 1-phosphate (R01402, EC 2.4.2.28). Catalysed by purine-nucleoside/S-methyl-5'-thioadenosine phosphorylase / adenosine deaminase: yfiH (PEC302110_29420).
Step 6: S-Methyl-5-thio-D-ribose 1-phosphate <=> S-Methyl-5-thio-D-ribulose 1-phosphate (R04420, EC 5.3.1.23). Catalysed by methylthioribose-1-phosphate isomerase: mtnA (PEC302110_30560).
Step 7: S-Methyl-5-thio-D-ribulose 1-phosphate => 2,3-Diketo-5-methylthiopentyl-1-phosphate. Reaction R07392.
Step 8: 2,3-Diketo-5-methylthiopentyl-1-phosphate => 2-Hydroxy-3-keto-5-methylthiopentenyl-1-phosphate. Reaction R07393.
Step 9: 2-Hydroxy-3-keto-5-methylthiopentenyl-1-phosphate => 1,2-Dihydroxy-5-(methylthio)pent-1-en-3-one. Reaction R07394.
- Alternative to steps 8-9: 2,3-Diketo-5-methylthiopentyl-1-phosphate => 1,2-Dihydroxy-5-(methylthio)pent-1-en-3-one. 2,3-Diketo-5-methylthiopentyl-1-phosphate + H2O <=> 1,2-Dihydroxy-5-(methylthio)pent-1-en-3-one + Orthophosphate (R07395, EC 3.1.3.77). Catalysed by enolase-phosphatase E1: mtnC (PEC302110_30640).
Step 10: 1,2-Dihydroxy-5-(methylthio)pent-1-en-3-one => 4-Methylthio-2-oxobutanoic acid. Reaction R07364.
Step 11: 4-Methylthio-2-oxobutanoic acid => L-Methionine. 4-Methylthio-2-oxobutanoic acid + L-Glutamate <=> L-Methionine + 2-Oxoglutarate (R07396, EC 2.6.1.57). Catalysed by aromatic-amino-acid transaminase: tyrB (PEC302110_32530).

Reaction sequence 3 (genes listed for only part of it)
Step 1: L-Methionine => S-Adenosyl-L-methionine. Reaction R00177 (metK), as in step 1 of reaction sequence 2.
Step 2: S-Adenosyl-L-methionine => S-Adenosyl-L-homocysteine. Reaction R10404.
Step 3: S-Adenosyl-L-homocysteine => S-Ribosyl-L-homocysteine. S-Adenosyl-L-homocysteine + H2O <=> S-Ribosyl-L-homocysteine + Adenine (R00194, EC 3.2.2.9). Catalysed by adenosylhomocysteine nucleosidase: mtnN.
Step 4: S-Ribosyl-L-homocysteine => L-Homocysteine. S-Ribosyl-L-homocysteine <=> (S)-4,5-Dihydroxypentane-2,3-dione + L-Homocysteine (R01291, EC 4.4.1.21). Catalysed by S-ribosylhomocysteine lyase: luxS (PEC302110_29580).
Step 5: L-Homocysteine => L-Cystathionine. Reaction R10305.
Step 6: L-Cystathionine <=> L-Cysteine. Reaction R01001.

Further reactions
- O-Acetyl-L-serine + Hydrogen sulfide => L-Cysteine. O-Acetyl-L-serine + Hydrogen sulfide <=> L-Cysteine + Acetate (R00897, EC 2.5.1.47). Catalysed by cysteine synthase: PEC302110_10360.
- S-Adenosyl-L-methionine => N-Acyl-L-homoserine lactone + 5'-Methylthioadenosine. Acyl-[acyl-carrier protein] + S-Adenosyl-L-methionine <=> Acyl-carrier protein + 5'-Methylthioadenosine + N-Acyl-L-homoserine lactone (R08940, EC 2.3.1.184). Catalysed by acyl homoserine lactone synthase: expI (PEC302110_39630).
- L-Homoserine => O-Acetyl-L-homoserine. Acetyl-CoA + L-Homoserine <=> CoA + O-Acetyl-L-homoserine (R01776, EC 2.3.1.31). Catalysed by homoserine O-acetyltransferase/O-succinyltransferase: PEC302110_35950; homoserine O-succinyltransferase/O-acetyltransferase: metA.
- O-Acetyl-L-homoserine => L-Homocysteine. O-Acetyl-L-homoserine + Thiosulfate + Thioredoxin + H+ <=> L-Homocysteine + Sulfite + Thioredoxin disulfide + Acetate (R02026). Catalysed by cystathionine gamma-synthase: metB.
- O-Acetyl-L-homoserine => L-Cystathionine. O-Acetyl-L-homoserine + L-Cysteine <=> L-Cystathionine + Acetate (R03217, EC 2.5.1.48). Catalysed by cystathionine gamma-synthase: metB.
- O-Succinyl-L-homoserine => 2-Oxobutanoate. O-Succinyl-L-homoserine + H2O <=> 2-Oxobutanoate + Succinate + Ammonia (R00999, EC 2.5.1.48). Catalysed by cystathionine gamma-synthase: metB.
- (S)-2-Aminobutanoate => gamma-L-Glutamyl-L-2-aminobutyrate. ATP + L-Glutamate + (S)-2-Aminobutanoate <=> ADP + Orthophosphate + gamma-L-Glutamyl-L-2-aminobutyrate (R10993, EC 6.3.2.2). Catalysed by glutamate---cysteine ligase: gshA (PEC302110_29590).
- O-Succinyl-L-homoserine => L-Homocysteine. O-Succinyl-L-homoserine + Hydrogen sulfide <=> L-Homocysteine + Succinate (R01288, EC 2.5.1.48). Catalysed by cystathionine gamma-synthase: metB.
- L-Cysteine <=> Pyruvate. L-Cysteine + H2O <=> Hydrogen sulfide + Pyruvate + Ammonia (R00782, EC 4.4.1.13). Catalysed by cysteine-S-conjugate beta-lyase: metC.
- 3-Sulfino-L-alanine => 3-Sulfinylpyruvate. 3-Sulfino-L-alanine + 2-Oxoglutarate <=> 3-Sulfinylpyruvate + L-Glutamate (R02619, EC 2.6.1.1). Catalysed by aspartate aminotransferase: PEC302110_17830.
- Mercaptopyruvate => Pyruvate. Mercaptopyruvate + Thioredoxin <=> Hydrogen sulfide + Pyruvate + Thioredoxin disulfide (R03105, EC 2.8.1.2). Catalysed by thiosulfate/3-mercaptopyruvate sulfurtransferase: PEC302110_08320, sseA (PEC302110_28190).
- L-Cysteine <=> Mercaptopyruvate. L-Cysteine + 2-Oxoglutarate <=> Mercaptopyruvate + Glutamate (R00896, EC 2.6.1.1). Catalysed by aspartate aminotransferase: PEC302110_17830.
- L-Cysteate <=> 3-Sulfopyruvate. L-Cysteate + 2-Oxoglutarate <=> 3-Sulfopyruvate + L-Glutamate (R02433, EC 2.6.1.1). Catalysed by aspartate aminotransferase: PEC302110_17830.
- L-Cystine => Thiocysteine. L-Cystine + H2O <=> Pyruvate + Ammonia + Thiocysteine (R02408, EC 4.4.1.13). Catalysed by cysteine-S-conjugate beta-lyase: metC.
- L-Serine => Dehydroalanine. L-Serine <=> Dehydroalanine + H2O (R00590, EC 4.3.1.17). Catalysed by L-serine dehydratase: sdaA (PEC302110_19260).
- O-Phospho-L-serine <=> 3-Phosphonooxypyruvate. O-Phospho-L-serine + 2-Oxoglutarate <=> 3-Phosphonooxypyruvate + L-Glutamate (R04173, EC 2.6.1.52). Catalysed by phosphoserine aminotransferase: serC (PEC302110_17270).
- O-Phospho-L-serine => L-Cysteine. O-Phospho-L-serine + Hydrogen sulfide <=> L-Cysteine + Orthophosphate (R07274, EC 2.5.1.47). Catalysed by cysteine synthase: PEC302110_10360.
- O-Acetyl-L-serine => S-Sulfo-L-cysteine. O-Acetyl-L-serine + Thiosulfate <=> S-Sulfo-L-cysteine + Acetate (R03132, EC 2.5.1.144). Catalysed by S-sulfo-L-cysteine synthase (O-acetyl-L-serine-dependent): cysM (PEC302110_07800).
- (2R)-3-Sulfolactate <=> 3-Sulfopyruvate. (2R)-3-Sulfolactate + NAD+ <=> 3-Sulfopyruvate + NADH + H+ (R07136, EC 1.1.1.37). Catalysed by malate dehydrogenase: mdh (PEC302110_33600).

Name of this pathway: Cysteine and methionine metabolism - Pectobacterium araliae
KEGG pathway parl00270
Class: Metabolism > Amino acid metabolism

Modules complete in this genome
- Cysteine biosynthesis, serine => cysteine (M00021)
- Methionine biosynthesis, aspartate => homoserine => methionine (M00017)
